# Vitamin B6 metabolism - Francisella orientalis Toba 04
KEGG pathway fna00750
Organism: Francisella orientalis Toba 04 (Prokaryotes > Bacteria > other Gammaproteobacteria > Francisella)
Genes are placed on KEGG's reference pathway by orthology. The organism may not use every step.
Class: Metabolism > Metabolism of cofactors and vitamins

## Reactions
- 2-Oxo-3-hydroxy-4-phosphobutanoate <=> O-Phospho-4-hydroxy-L-threonine. O-Phospho-4-hydroxy-L-threonine + 2-Oxoglutarate <=> 2-Oxo-3-hydroxy-4-phosphobutanoate + L-Glutamate (R05085, EC 2.6.1.52). Catalysed by phosphoserine aminotransferase: OOM_1442.
- D-Ribose 5-phosphate + D-Glyceraldehyde 3-phosphate + L-Glutamine => Pyridoxal phosphate. D-Ribose 5-phosphate + D-Glyceraldehyde 3-phosphate + L-Glutamine <=> Pyridoxal phosphate + L-Glutamate + 3 H2O + Orthophosphate (R10089, EC 4.3.3.6). Catalysed by pyridoxal 5'-phosphate synthase pdxS subunit: OOM_1178; pyridoxal 5'-phosphate synthase pdxT subunit: OOM_1179.
- O-Phospho-4-hydroxy-L-threonine => 4-Hydroxy-L-threonine. O-Phospho-4-hydroxy-L-threonine + H2O <=> 4-Hydroxy-L-threonine + Orthophosphate (R05086, EC 4.2.3.1). Catalysed by threonine synthase: OOM_1096.
- Pyridoxal => Pyridoxal phosphate. ATP + Pyridoxal <=> ADP + Pyridoxal phosphate (R00174, EC 2.7.1.35). Catalysed by pyridoxine kinase: OOM_0175.
- Pyridoxine => Pyridoxine phosphate. ATP + Pyridoxine <=> ADP + Pyridoxine phosphate (R01909, EC 2.7.1.35). Catalysed by pyridoxine kinase: OOM_0175.
- Pyridoxamine => Pyridoxamine phosphate. ATP + Pyridoxamine <=> ADP + Pyridoxamine phosphate (R02493, EC 2.7.1.35). Catalysed by pyridoxine kinase: OOM_0175.

## Modules complete in this genome
- Pyridoxal phosphate biosynthesis, R5P + glyceraldehyde-3P + glutamine => pyridoxal-P (M00916)
